A KEGG organism pathway
Organism: Photorhabdus luminescens (Prokaryotes > Bacteria > Enterobacteria > Photorhabdus)
Projected from a reference pathway through KEGG orthologs, so not all of it need apply to this organism.

## Reaction sequence 1 (genes listed for only part of it)
(1) L-Aspartate => 4-Phospho-L-aspartate. ATP + L-Aspartate <=> ADP + 4-Phospho-L-aspartate (R00480, EC 2.7.2.4). Catalysed by aspartate kinase: CE143_02470; bifunctional aspartokinase / homoserine dehydrogenase 1: CE143_03275; bifunctional aspartokinase / homoserine dehydrogenase 2: metL (CE143_24155).
(2) 4-Phospho-L-aspartate => L-Aspartate 4-semialdehyde. L-Aspartate 4-semialdehyde + Orthophosphate + NADP+ <=> 4-Phospho-L-aspartate + NADPH + H+ (R02291, EC 1.2.1.11). Catalysed by aspartate-semialdehyde dehydrogenase: asd (CE143_00040).
(3) L-Aspartate 4-semialdehyde <=> L-Homoserine. L-Homoserine + NAD+ <=> L-Aspartate 4-semialdehyde + NADH + H+ (R01773, EC 1.1.1.3). Catalysed by bifunctional aspartokinase / homoserine dehydrogenase 1: CE143_03275; bifunctional aspartokinase / homoserine dehydrogenase 2: metL. Alternatively: L-Homoserine + NADP+ <=> L-Aspartate 4-semialdehyde + NADPH + H+ (R01775, EC 1.1.1.3). Catalysed by bifunctional aspartokinase / homoserine dehydrogenase 1: CE143_03275; bifunctional aspartokinase / homoserine dehydrogenase 2: metL.
(4) L-Homoserine <=> O-Succinyl-L-homoserine. Succinyl-CoA + L-Homoserine <=> CoA + O-Succinyl-L-homoserine (R01777, EC 2.3.1.46). Catalysed by homoserine O-succinyltransferase/O-acetyltransferase: CE143_02385.
(5) O-Succinyl-L-homoserine => L-Cystathionine. O-Succinyl-L-homoserine + L-Cysteine <=> L-Cystathionine + Succinate (R03260, EC 2.5.1.48). Catalysed by cystathionine gamma-synthase: CE143_24160.
(6) From the product of step 3: L-Homoserine => O-Phospho-L-homoserine. ATP + L-Homoserine <=> ADP + O-Phospho-L-homoserine (R01771, EC 2.7.1.39). Catalysed by homoserine kinase: CE143_03280.
(7) O-Phospho-L-homoserine => L-Cystathionine. Reaction R13363. No gene is listed for this step.
(8) L-Cystathionine => L-Homocysteine. L-Cystathionine + H2O <=> L-Homocysteine + Ammonia + Pyruvate (R01286, EC 4.4.1.13). Catalysed by cysteine-S-conjugate beta-lyase: CE143_19770.
(9) L-Homocysteine => L-Methionine. 5-Methyltetrahydropteroyltri-L-glutamate + L-Homocysteine <=> Tetrahydropteroyltri-L-glutamate + L-Methionine (R04405, EC 2.1.1.14). Catalysed by 5-methyltetrahydropteroyltriglutamate--homocysteine methyltransferase: CE143_22445.

## Reaction sequence 2
(1) L-Serine <=> O-Acetyl-L-serine. L-Serine + Acetyl-CoA <=> O-Acetyl-L-serine + CoA (R00586, EC 2.3.1.30). Catalysed by serine O-acetyltransferase: CE143_24775.
(2) O-Acetyl-L-serine + Hydrogen sulfide => L-Cysteine. O-Acetyl-L-serine + Hydrogen sulfide <=> L-Cysteine + Acetate (R00897, EC 2.5.1.47). Catalysed by cysteine synthase: cysK (CE143_07010), CE143_19265.

## Reaction sequence 3
(1) L-Serine + L-Homocysteine => L-Cystathionine. L-Serine + L-Homocysteine <=> L-Cystathionine + H2O (R01290, EC 4.2.1.22). Catalysed by cystathionine beta-synthase: CE143_03135.
(2) L-Cystathionine <=> L-Cysteine. L-Cystathionine + H2O <=> L-Cysteine + Ammonia + 2-Oxobutanoate (R01001, EC 4.4.1.1). Catalysed by cystathionine gamma-lyase: CE143_03130.

## Reaction sequence 4 (genes listed for only part of it)
(1) L-Methionine => S-Adenosyl-L-methionine. Orthophosphate + Diphosphate + S-Adenosyl-L-methionine <=> ATP + L-Methionine + H2O (R00177, EC 2.5.1.6). Catalysed by S-adenosylmethionine synthetase: metK (CE143_18590).
(2) S-Adenosyl-L-methionine => S-Adenosyl-L-homocysteine. Reaction R10404. No gene is listed for this step.
(3) S-Adenosyl-L-homocysteine => S-Ribosyl-L-homocysteine. S-Adenosyl-L-homocysteine + H2O <=> S-Ribosyl-L-homocysteine + Adenine (R00194, EC 3.2.2.9). Catalysed by adenosylhomocysteine nucleosidase: mtnN (CE143_04810).
(4) S-Ribosyl-L-homocysteine => L-Homocysteine. S-Ribosyl-L-homocysteine <=> (S)-4,5-Dihydroxypentane-2,3-dione + L-Homocysteine (R01291, EC 4.4.1.21). Catalysed by S-ribosylhomocysteine lyase: CE143_06285.
(5) L-Homocysteine => L-Cystathionine. Reaction R10305. No gene is listed for this step.
(6) L-Cystathionine <=> L-Cysteine. Reaction R01001 (CE143_03130), as in step 2 of reaction sequence 3.

## Further reactions
  S-Adenosyl-L-methionine => S-Adenosylmethioninamine. S-Adenosyl-L-methionine + H+ <=> S-Adenosylmethioninamine + CO2 (R00178, EC 4.1.1.50). Catalysed by S-adenosylmethionine decarboxylase: CE143_04565.
  S-Adenosylmethioninamine => 5'-Methylthioadenosine. S-Adenosylmethioninamine + Putrescine <=> 5'-Methylthioadenosine + Spermidine (R01920, EC 2.5.1.16). Catalysed by spermidine synthase: CE143_04570.
  5'-Methylthioadenosine => 5-Methylthio-D-ribose. 5'-Methylthioadenosine + H2O <=> Adenine + 5-Methylthio-D-ribose (R01401, EC 3.2.2.9). Catalysed by adenosylhomocysteine nucleosidase: mtnN.
  5'-Methylthioadenosine => S-Methyl-5-thio-D-ribose 1-phosphate. 5'-Methylthioadenosine + Orthophosphate <=> Adenine + S-Methyl-5-thio-D-ribose 1-phosphate (R01402, EC 2.4.2.28). Catalysed by purine-nucleoside/S-methyl-5'-thioadenosine phosphorylase / adenosine deaminase: CE143_06365.
  4-Methylthio-2-oxobutanoic acid => L-Methionine. 4-Methylthio-2-oxobutanoic acid + L-Glutamate <=> L-Methionine + 2-Oxoglutarate (R07396, EC 2.6.1.57). Catalysed by aromatic-amino-acid transaminase: CE143_02590.
  S-Adenosyl-L-methionine => S-Adenosyl-L-homocysteine. S-Adenosyl-L-methionine + DNA cytosine <=> S-Adenosyl-L-homocysteine + 5-Methylcytosine in DNA (R04858, EC 2.1.1.37). Catalysed by DNA (cytosine-5)-methyltransferase 1: CE143_22495, CE143_22560, CE143_24520.
  Methanethiol => L-Methionine. O-Acetyl-L-homoserine + Methanethiol <=> L-Methionine + Acetate (R00651, EC 2.5.1.49). Catalysed by O-acetylhomoserine (thiol)-lyase: CE143_17860.
  L-Homoserine => O-Acetyl-L-homoserine. Acetyl-CoA + L-Homoserine <=> CoA + O-Acetyl-L-homoserine (R01776, EC 2.3.1.31). Catalysed by homoserine O-succinyltransferase/O-acetyltransferase: CE143_02385.
  O-Acetyl-L-homoserine => L-Homocysteine. O-Acetyl-L-homoserine + Hydrogen sulfide <=> L-Homocysteine + Acetate (R01287, EC 2.5.1.49). Catalysed by O-acetylhomoserine (thiol)-lyase: CE143_17860.
  O-Acetyl-L-homoserine => L-Homocysteine. O-Acetyl-L-homoserine + Thiosulfate + Thioredoxin + H+ <=> L-Homocysteine + Sulfite + Thioredoxin disulfide + Acetate (R02026). Catalysed by cystathionine gamma-synthase: CE143_24160; O-acetylhomoserine (thiol)-lyase: CE143_17860.
  O-Acetyl-L-homoserine => L-Cystathionine. O-Acetyl-L-homoserine + L-Cysteine <=> L-Cystathionine + Acetate (R03217, EC 2.5.1.48). Catalysed by cystathionine gamma-synthase: CE143_24160.
  O-Succinyl-L-homoserine => 2-Oxobutanoate. O-Succinyl-L-homoserine + H2O <=> 2-Oxobutanoate + Succinate + Ammonia (R00999, EC 2.5.1.48). Catalysed by cystathionine gamma-synthase: CE143_24160.
  2-Oxobutanoate <=> (S)-2-Aminobutanoate. (S)-2-Aminobutanoate + 2-Oxoglutarate <=> 2-Oxobutanoate + L-Glutamate (R10991, EC 2.6.1.42). Catalysed by branched-chain amino acid aminotransferase: ilvE (CE143_07310), CE143_15560, CE143_23710.
  (S)-2-Aminobutanoate => gamma-L-Glutamyl-L-2-aminobutyrate. ATP + L-Glutamate + (S)-2-Aminobutanoate <=> ADP + Orthophosphate + gamma-L-Glutamyl-L-2-aminobutyrate (R10993, EC 6.3.2.2). Catalysed by glutamate---cysteine ligase: CE143_06280.
  gamma-L-Glutamyl-L-2-aminobutyrate => Ophthalmate. ATP + gamma-L-Glutamyl-L-2-aminobutyrate + Glycine <=> ADP + Orthophosphate + Ophthalmate (R10994, EC 6.3.2.3). Catalysed by glutathione synthase: CE143_05895.
  O-Succinyl-L-homoserine => L-Homocysteine. O-Succinyl-L-homoserine + Hydrogen sulfide <=> L-Homocysteine + Succinate (R01288, EC 2.5.1.48). Catalysed by cystathionine gamma-synthase: CE143_24160.
  L-Cysteine <=> Pyruvate. L-Cysteine + H2O <=> Hydrogen sulfide + Pyruvate + Ammonia (R00782, EC 4.4.1.1, 4.4.1.13). Catalysed by cystathionine gamma-lyase: CE143_03130; cysteine-S-conjugate beta-lyase: CE143_19770.
  3-Sulfino-L-alanine => 3-Sulfinylpyruvate. 3-Sulfino-L-alanine + 2-Oxoglutarate <=> 3-Sulfinylpyruvate + L-Glutamate (R02619, EC 2.6.1.1). Catalysed by aspartate aminotransferase: CE143_08880.
  Mercaptopyruvate => Pyruvate. Mercaptopyruvate + Thioredoxin <=> Hydrogen sulfide + Pyruvate + Thioredoxin disulfide (R03105, EC 2.8.1.2). Catalysed by thiosulfate/3-mercaptopyruvate sulfurtransferase: CE143_07825.
  L-Cysteine <=> Mercaptopyruvate. L-Cysteine + 2-Oxoglutarate <=> Mercaptopyruvate + Glutamate (R00896, EC 2.6.1.1). Catalysed by aspartate aminotransferase: CE143_08880.
  L-Cysteate <=> 3-Sulfopyruvate. L-Cysteate + 2-Oxoglutarate <=> 3-Sulfopyruvate + L-Glutamate (R02433, EC 2.6.1.1). Catalysed by aspartate aminotransferase: CE143_08880.
  L-Cystine => Thiocysteine. L-Cystine + H2O <=> Pyruvate + Ammonia + Thiocysteine (R02408, EC 4.4.1.1, 4.4.1.13). Catalysed by cystathionine gamma-lyase: CE143_03130; cysteine-S-conjugate beta-lyase: CE143_19770.
  L-Serine => Dehydroalanine. L-Serine <=> Dehydroalanine + H2O (R00590, EC 4.3.1.17). Catalysed by L-serine dehydratase: CE143_13740.
  O-Phospho-L-serine <=> 3-Phosphonooxypyruvate. O-Phospho-L-serine + 2-Oxoglutarate <=> 3-Phosphonooxypyruvate + L-Glutamate (R04173, EC 2.6.1.52). Catalysed by phosphoserine aminotransferase: CE143_08345.
  3-Phosphonooxypyruvate <=> 3-Phospho-D-glycerate. 3-Phospho-D-glycerate + NAD+ <=> 3-Phosphonooxypyruvate + NADH + H+ (R01513, EC 1.1.1.95). Catalysed by D-3-phosphoglycerate dehydrogenase / 2-oxoglutarate reductase: CE143_18225.
  O-Phospho-L-serine => L-Cysteine. O-Phospho-L-serine + Hydrogen sulfide <=> L-Cysteine + Orthophosphate (R07274, EC 2.5.1.47). Catalysed by cysteine synthase: cysK, CE143_19265.
  O-Acetyl-L-serine => S-Sulfo-L-cysteine. O-Acetyl-L-serine + Thiosulfate <=> S-Sulfo-L-cysteine + Acetate (R03132, EC 2.5.1.144). Catalysed by S-sulfo-L-cysteine synthase (O-acetyl-L-serine-dependent): CE143_06990.
  L-Methionine S-oxide => L-Methionine. L-Methionine + Thioredoxin disulfide + H2O <=> L-Methionine S-oxide + Thioredoxin (R02025, EC 1.8.4.14). Catalysed by L-methionine (R)-S-oxide reductase: CE143_13675.
  (2R)-3-Sulfolactate <=> 3-Sulfopyruvate. (2R)-3-Sulfolactate + NAD+ <=> 3-Sulfopyruvate + NADH + H+ (R07136, EC 1.1.1.37). Catalysed by malate dehydrogenase: CE143_22940.

## Compounds on the reference map, across all species
S-Adenosyl-L-methionine; S-Adenosyl-L-homocysteine; Pyruvate; L-Alanine; L-Aspartate; Glutathione; Sulfate; L-Serine; L-Methionine; Sulfite; L-Cysteine; 2-Oxobutanoate; L-Homocysteine; 5'-Methylthioadenosine; 3-Phospho-D-glycerate; L-Homoserine; Hydrogen sulfide; Methanethiol; L-Aspartate 4-semialdehyde; L-Cystine; L-Cysteate; 3-Sulfino-L-alanine; D-Cysteine; Mercaptopyruvate; O-Acetyl-L-serine; O-Phospho-L-serine; O-Acetyl-L-homoserine; O-Succinyl-L-homoserine; S-Adenosylmethioninamine; 4-Methylthio-2-oxobutanoic acid; 1-Aminocyclopropane-1-carboxylate; L-Homocystine; Thiocysteine; Dehydroalanine; L-Cystathionine; (S)-2-Aminobutanoate; L-Methionine S-oxide; 4-Phospho-L-aspartate; 5-Methylthio-D-ribose; N-Formylmethionine; 3-Phosphonooxypyruvate; S-Inosyl-L-homocysteine; S-Ribosyl-L-homocysteine; S-Methyl-5-thio-D-ribose 1-phosphate; S-Methyl-5-thio-D-ribulose 1-phosphate; Nicotianamine; Aminoacyl-L-methionine; S-Glutathionyl-L-cysteine; 3-Sulfinylpyruvate; 3-Sulfopyruvate; 3-Mercaptolactate; S-Sulfo-L-cysteine; Ethylene; 3-(Methylthio)propanoate; Sulfur dioxide; 1-Deoxy-D-xylulose 5-phosphate; HSO3-; (S)-3-Sulfolactate; (2R)-3-Sulfolactate; 1,2-Dihydroxy-5-(methylthio)pent-1-en-3-one; 2,3-Diketo-5-methylthiopentyl-1-phosphate; 2-Hydroxy-3-keto-5-methylthiopentenyl-1-phosphate; N-Acyl-L-homoserine lactone; 5'-S-Methyl-5'-thioinosine; gamma-L-Glutamyl-L-2-aminobutyrate; Ophthalmate; S-Methyl-1-thio-D-xylulose 5-phosphate

This pathway is Cysteine and methionine metabolism - Photorhabdus luminescens.
KEGG pathway plui00270
Class: Metabolism > Amino acid metabolism

Cysteine and methionine are sulfur-containing amino acids. Cysteine is synthesized from serine through different pathways in different organism groups. In bacteria and plants, cysteine is converted from serine (via acetylserine) by transfer of hydrogen sulfide. In animals, methionine-derived homocysteine is used as sulfur source and its condensation product with serine (cystathionine) is converted to cysteine. Cysteine is metabolized to pyruvate in multiple routes. Methionine is an essential amino acid, which animals cannot synthesize. In bacteria and plants, methionine is synthesized from aspartate. S-Adenosylmethionine (SAM), synthesized from methionine and ATP, is a methyl group donor in many important transfer reactions including DNA methylation for regulation of gene expression. SAM may also be used to regenerate methionine in the methionine salvage pathway.

## Modules complete in this genome
  Cysteine biosynthesis, serine => cysteine (M00021)
  Cysteine biosynthesis, homocysteine + serine => cysteine (M00338)
  Methionine biosynthesis, aspartate => homoserine => methionine (M00017)

## Related pathways
  Glycolysis / Gluconeogenesis; Alanine, aspartate and glutamate metabolism; Glycine, serine and threonine metabolism; Valine, leucine and isoleucine biosynthesis; Taurine and hypotaurine metabolism; Glutathione metabolism; Pyruvate metabolism; Propanoate metabolism; Pantothenate and CoA biosynthesis; Terpenoid backbone biosynthesis; Sulfur metabolism
